# titanium dioxide nanoparticle response pathway

Organism: Rattus rattus
Source: Rat Genome Database Pathway Ontology annotations
Evidence codes: ISO sequence orthology

A pathway triggered by exposure to titanium dioxide nanoparticle (nano-TiO2). Nano-TiO2 has a broad range of applications but studies indicate that under conditions of long and high dose exposure, it can exert cytotoxic and genotoxic effects. Nano-TiO2 has been shown to induce inflammation, oxidative stress and MAP kinase activity.

Genes annotated directly (6):
- Tp53 (tumor protein p53): ISO PMID:22614867
- Casp8 (caspase 8): ISO PMID:22419868
- Casp3 (caspase 3): ISO PMID:22419868
- Tlr4 (toll like receptor 4): ISO PMID:23803652
- Fas (Fas cell surface death receptor): ISO PMID:22419868
- Bax (BCL2 associated X, apoptosis regulator): ISO PMID:22419868

Identifier: PW:0001437
Synonyms: nano-TiO2 response pathway
Parent terms: is a nanomaterial response pathway
